Organism: Elaeis guineensis
Source: MapMan bin assignment (PLAZA 5.0)

Genes assigned to this bin (5):
p5.00_sc00035_p0018, p5.00_sc00049_p0044, p5.00_sc00054_p0083, p5.00_sc00057_p0043, p5.00_sc05648_p0001

MapMan bin: Amino acid metabolism > biosynthesis > shikimate family > shikimate pathway > shikimate kinase
Identifier: 4.1.5.1.4
Parent bin: Amino acid metabolism > biosynthesis > shikimate family > shikimate pathway
